Organism: Eudyptes filholi. Proteins placed by automatic annotation (unreviewed entries).

Sub-pathway: FMN from riboflavin (ATP route)
Step 1 of 1: riboflavin kinase (EC 2.7.1.26). Genes: Rfk_0 (FQV13_0010044, A0A8K0B952), Rfk_1 (FQV13_0003769, A0A8K0BZ94)
  riboflavin + ATP = FMN + ADP + H(+) [RHEA:14357]

Pathway: FMN biosynthesis (cofactor biosynthesis) in Eudyptes filholi.
